# A6KE96
Organism: Rattus norvegicus (translated from human by orthology)
Identifier: A6KE96

Regulation collected from pathway and interaction resources:
E2f4 regulates transcription of A6KE96 [HTRIdb; PMID 17531812]